UDP-N-acetyl-alpha-D-glucosamine biosynthesis in Vibrio sagamiensis NBRC 104589

Class: Nucleotide-sugar biosynthesis. Proteins placed by automatic annotation (unreviewed entries).

Sub-pathway: UDP-N-acetyl-alpha-D-glucosamine from N-acetyl-alpha-D-glucosamine 1-phosphate
Step 1 of 1: UDP-N-acetylglucosamine diphosphorylase (EC 2.7.7.23); glucosamine-1-phosphate N-acetyltransferase (EC 2.3.1.157). Genes: glmU (VSA01S_23950, A0A511QG52)
  N-acetyl-alpha-D-glucosamine 1-phosphate + UTP + H(+) = UDP-N-acetyl-alpha-D-glucosamine + diphosphate [RHEA:13509]
  alpha-D-glucosamine 1-phosphate + acetyl-CoA = N-acetyl-alpha-D-glucosamine 1-phosphate + CoA + H(+) [RHEA:13725]
